DUMP biosynthesis in Caulobacter radicis

Class: Pyrimidine metabolism. Proteins placed by automatic annotation (unreviewed entries).

Sub-pathway: dUMP from dCTP (dUTP route)
Step 2 of 2: dUTP diphosphatase (EC 3.6.1.23). Genes: dut (DDF65_19715, A0A2T9J197)
  dUTP + H2O = dUMP + diphosphate + H(+) [RHEA:10248]
